Glycine, serine and threonine metabolism in unclassified Alistipes (metagenomic species pangenome msp_0849)
Subsystem of Gut microbiome atlas model msp_0849, a genome-scale metabolic model of unclassified Alistipes (metagenomic species pangenome msp_0849). It holds 19 reactions.
The model file names no subsystems; reactions are grouped by the subsystem or pathway that their identifiers have in BiGG, VMH, KEGG or MetaCyc, so a group may be only a fragment of its pathway.

- CoA + L-2-Amino-acetoacetate → Acetyl-CoA + Glycine in the cytosol. Succinyl-CoA:glycine C-succinyl-transferase(decarboxylating) (EC 2.3.1.29, 2.3.1.37), no gene assigned.
- Glyoxalate + L-Serine ⇌ Glycine + Hydroxypyruvate in the cytosol. L-Serine:glyoxylate aminotransferase (EC 2.6.1.45), no gene assigned.
- Glycine + Acetaldehyde → L-Threonine in the cytosol. L-Threonine acetaldehyde-lyase (EC 4.1.2.5), no gene assigned.
- H2O + Glycine + 5-10-Methylenetetrahydrofolate ⇌ L-Serine + Tetrahydrofolate in the cytosol. 5,10-Methylenetetrahydrofolate:glycine hydroxymethyltransferase (EC 2.1.2.1), no gene assigned.
- L-Serine → NH3 + Pyruvate in the cytosol. L-serine ammonia-lyase (EC 4.2.1.13, 4.3.1.15, 4.3.1.17, 4.3.1.19), no gene assigned.
- Pyruvate + L-Serine ⇌ L-Alanine + Hydroxypyruvate in the cytosol. L-Serine:pyruvate aminotransferase (EC 2.6.1.51), no gene assigned.
- L-Serine + CDP-diacylglycerol → CMP + H+ + ps_BS in the cytosol. CDPdiacylglycerol:L-serine 3-O-phosphatidyltransferase (EC 2.7.8.8), no gene assigned.
- Tetrahydrofolate + S-Aminomethyldihydrolipoylprotein ⇌ NH3 + 5-10-Methylenetetrahydrofolate + Dihydrolipolprotein in the cytosol. S-aminomethyldihydrolipoylprotein:(6S)-tetrahydrofolate (EC 2.1.2.10), no gene assigned.
- NAD + Dihydrolipolprotein ⇌ NADH + H+ + Lipoylprotein in the cytosol. dihydrolipoylprotein:NAD+ oxidoreductase (EC 1.8.1.4), no gene assigned.
- Glycine + H+ + Lipoylprotein → CO2 + S-Aminomethyldihydrolipoylprotein in the cytosol. glycine:lipoylprotein oxidoreductase (decarboxylating and (EC 1.4.4.2), no gene assigned.
- ATP + L-Aspartate + H+ ⇌ ADP + 4-Phospho-L-aspartate in the cytosol. ATP:L-aspartate 4-phosphotransferase (EC 2.7.2.4), no gene assigned.
- NADP + Phosphate + L-Aspartate4-semialdehyde ⇌ NADPH + 4-Phospho-L-aspartate in the cytosol. L-Aspartate-4-semialdehyde:NADP+ oxidoreductase (phosphorylating) (EC 1.2.1.11), no gene assigned.
- H2O + phosphoserine → Phosphate + L-Serine + H+ in the cytosol. L-O-Phosphoserine phosphohydrolase (EC 3.1.3.3), no gene assigned.
- NADH + H+ + L-2-Amino-acetoacetate → NAD + L-Threonine in the cytosol. L-Threonine:NAD+ oxidoreductase (EC 1.1.1.103), no gene assigned.
- NADPH + H+ + L-Aspartate4-semialdehyde → NADP + L-Homoserine in the cytosol. L-Homoserine:NADP+ oxidoreductase (EC 1.1.1.3), no gene assigned.
- 2-Oxoglutarate + phosphoserine ⇌ L-Glutamate + 3-Phosphonooxypyruvate in the cytosol. 3-Phosphoserine:2-oxoglutarate aminotransferase (EC 2.6.1.52), no gene assigned.
- NADH + H+ + 3-Phosphonooxypyruvate → NAD + 3-Phosphoglycerate in the cytosol. 3-Phospho-D-glycerate:NAD+ 2-oxidoreductase (EC 1.1.1.95), no gene assigned.
- L-Allothreonine → Glycine + Acetaldehyde in the cytosol. L-Allothreonine acetaldehyde-lyase (EC 4.1.2.5), no gene assigned.
- H+ + L-2,4-Diaminobutyrate → CO2 + 1,3-Propanediamine in the cytosol. L-2,4-diaminobutanoate carboxy-lyase (EC 4.1.1.86), no gene assigned.